# Secondary metabolism > terpenoids > isoprenyl diphosphate biosynthesis > isoprenyl diphosphate synthase (IDS)

Organism: Allium sativum
Source: MapMan bin assignment (PLAZA 5.0)

Genes assigned to this bin (2):
- Asa6G04805
- Asa2G05368

Identifier: 9.1.3.3
Parent bin: Secondary metabolism > terpenoids > isoprenyl diphosphate biosynthesis
